# Protein homeostasis > ubiquitin-proteasome system > ubiquitin-fold protein deconjugation > ubiquitin deconjugation > UBP deubiquitinase activities > deubiquitinase (UBP1-2)

Organism: Setaria italica
Source: MapMan bin assignment (PLAZA 5.0)

Genes assigned to this bin (5):
Seita.2G264400, Seita.6G008900, Seita.6G054700, Seita.6G220200, Seita.6G220300

Identifier: 19.2.3.1.1.1
Parent bin: Protein homeostasis > ubiquitin-proteasome system > ubiquitin-fold protein deconjugation > ubiquitin deconjugation > UBP deubiquitinase activities
